Organism: Glycine max
Source: MapMan bin assignment (PLAZA 5.0)

Genes assigned to this bin (1):
- CYP97B2 (Cytochrome P450 97B2)

MapMan bin: Secondary metabolism > terpenoids > carotenoid biosynthesis > xanthophylls > carotenoid hydroxylase activities > carotenoid hydroxylase
Identifier: 9.1.6.2.1.4
Parent bin: Secondary metabolism > terpenoids > carotenoid biosynthesis > xanthophylls > carotenoid hydroxylase activities
